# Vesicle trafficking > anterograde trafficking > vesicle tethering

Organism: Physcomitrium patens
Source: MapMan bin assignment (MapMan store resource 542)

Vesicle trafficking > anterograde trafficking > vesicle tethering > TRAPP-I tethering complex (10):
- pp3c9_17970v3.1
- pp3c22_3220v3.1
- pp3c4_10030v3.1
- pp3c14_6180v3.1
- pp3c12_8100v3.1
- pp3c19_5830v3.1
- pp3c15_20530v3.1
- pp3c13_13330v3.1
- pp3c2_32190v3.1
- pp3c6_29730v3.1

Identifier: 22.1.3
Parent bin: Vesicle trafficking > anterograde trafficking
Child terms with annotated genes: Vesicle trafficking > anterograde trafficking > vesicle tethering > TRAPP-I tethering complex (10)
